Organism: Eucalyptus grandis
Source: MapMan bin assignment (PLAZA 5.0)

Uridylate kinase (6):
- Eucgr.D01166
- Eucgr.G00116
- Eucgr.G00158
- LOC104419464 (UMP-CMP kinase 3)
- LOC104441324 (UMP-CMP kinase 3)
- LOC104449558 (UMP-CMP kinase)

Plastidial UMP kinase (1):
LOC104418141

MapMan bin: Nucleotide metabolism > pyrimidines > phosphotransfers
Identifier: 6.2.3
Parent bin: Nucleotide metabolism > pyrimidines
Child terms with annotated genes: Nucleotide metabolism > pyrimidines > phosphotransfers > uridylate kinase (6); Nucleotide metabolism > pyrimidines > phosphotransfers > plastidial UMP kinase (PUMPKIN) (1)
